Organism: Microthyrium microscopicum. Proteins placed by automatic annotation (unreviewed entries).

Other members. Genes: BT63DRAFT_369330 (A0A6A6ULI1), BT63DRAFT_419523 (A0A6A6UT01)

Pathway: protein neddylation (protein modification) in Microthyrium microscopicum.
